Organism: Brassica oleracea
Source: MapMan bin assignment (PLAZA 5.0)

Genes assigned to this bin (3):
- BolC7t40467H
- BolC1t02419H
- BolC7t46083H

MapMan bin: Cell wall organisation > cell wall proteins > expansin activities > beta-class expansin
Identifier: 21.4.2.3
Parent bin: Cell wall organisation > cell wall proteins > expansin activities
